A KEGG organism pathway
Organism: Scleropages formosus (Asian bonytongue) (Eukaryotes > Animals > Fishes > other Teleostei)
Genes are placed on KEGG's reference pathway by orthology. The organism may not use every step.

## Reactions
  Retinoate => all-trans-Retinoyl-beta-glucuronide. Retinoate + UDP-glucuronate <=> all-trans-Retinoyl-beta-glucuronide + UDP (R02902, EC 2.4.1.17). Catalysed by glucuronosyltransferase: 108929011, 108929022, 108931793.
  Retinoate => all-trans-18-Hydroxyretinoic acid. Retinoate + [Reduced NADPH---hemoprotein reductase] + Oxygen <=> all-trans-18-Hydroxyretinoic acid + [Oxidized NADPH---hemoprotein reductase] + H2O (R08390, EC 1.14.14.-). Catalysed by cytochrome P450 family 26 subfamily B: cyp26b1 (108920646).
  Retinoate => all-trans-4-Hydroxyretinoic acid. Retinoate + [Reduced NADPH---hemoprotein reductase] + Oxygen <=> all-trans-4-Hydroxyretinoic acid + [Oxidized NADPH---hemoprotein reductase] + H2O (R08392, EC 1.14.14.-). Catalysed by cytochrome P450 family 26 subfamily B: cyp26b1.
  Retinal => Retinoate. Retinal + Oxygen + H2O <=> Retinoate + Hydrogen peroxide (R02125, EC 1.2.3.1). Catalysed by aldehyde oxidase: aox5 (108930665), aox6 (108930901).
  11-cis-Retinal <=> 11-cis-Retinol. 11-cis-Retinol + NAD+ <=> 11-cis-Retinal + NADH + H+ (R03048, EC 1.1.1.-). Catalysed by retinol dehydrogenase 10: rdh10a (108935325).
  11-cis-Retinal <=> 11-cis-Retinol. 11-cis-Retinol + NADP+ <=> 11-cis-Retinal + NADPH + H+ (R08380, EC 1.1.1.-). Catalysed by retinol dehydrogenase 10: rdh10a.
  9-cis-Retinal => 9-cis-Retinoic acid. 9-cis-Retinal + Oxygen + H2O <=> 9-cis-Retinoic acid + Hydrogen peroxide (R08384, EC 1.2.3.1). Catalysed by aldehyde oxidase: aox5, aox6.
  9-cis-Retinol <=> 9-cis-Retinal. 9-cis-Retinol + NADP+ <=> 9-cis-Retinal + NADPH + H+ (R08383, EC 1.1.1.-). Catalysed by dehydrogenase/reductase SDR family member 4: dhrs4 (108931992).
  Retinol <=> Retinal. Retinol + NAD+ <=> Retinal + NADH + H+ (R02124, EC 1.1.1.1, 1.1.1.105). Catalysed by S-(hydroxymethyl)glutathione dehydrogenase / alcohol dehydrogenase: 108938679, 108938817, 108938823, 108938824, 108942597; dehydrogenase/reductase SDR family member 7C: dhrs7cb (108939976).
  Retinyl ester => Retinol. Retinyl palmitate + H2O <=> Retinol + Hexadecanoic acid (R02368, EC 3.1.1.-). Catalysed by patatin-like phospholipase domain-containing protein 4: pnpla4 (108929869).
  Retinol <=> Retinal. Retinol + NADP+ <=> Retinal + NADPH + H+ (R08379, EC 1.1.1.300, 1.1.1.-). Catalysed by dehydrogenase/reductase SDR family member 4: dhrs4; retinol dehydrogenase 8: 108919707; retinol dehydrogenase 10: rdh10a; retinol dehydrogenase 13: rdh13 (108933771).
  Retinyl ester => 11-cis-Retinol. Retinyl ester + H2O <=> 11-cis-Retinol + Fatty acid (R08388, EC 3.1.1.64). Catalysed by retinoid isomerohydrolase / lutein isomerase: rpe65 (108919070), 108935006.

The pathway described above: Retinol metabolism - Scleropages formosus (Asian bonytongue)
KEGG pathway sfm00830
Class: Metabolism > Metabolism of cofactors and vitamins
